DTTP biosynthesis in Drosophila mauritiana

Class: Pyrimidine metabolism. Proteins placed by automatic annotation (unreviewed entries).

Other members. Genes: LOC117139340 (A0A6P8K4D7)
